Terpenoid biosynthesis in Cladophialophora immunda

Class: Secondary metabolite biosynthesis. Proteins placed by automatic annotation (unreviewed entries).

Member: 4-hydroxybenzoate polyprenyltransferase (EC 2.5.1.39). Genes: PV07_03340 (A0A0D2B251)
  an all-trans-polyprenyl diphosphate + 4-hydroxybenzoate = a 4-hydroxy-3-(all-trans-polyprenyl)benzoate + diphosphate [RHEA:44504]
